# NECTIN3
Organism: Homo sapiens
Evidence: text mining, prediction, high-throughput screens or automatic expansion of pathway diagrams; not curated as such by hand
Identifier: Q9NQS3
Protein name: Nectin-3

Text-mined or predicted regulation:
FOXO1 (Forkhead box protein O1) induces transcription of NECTIN3 [TFactS, DoRothEA confidence D; PMID 12351634]
Transcription factors without a cited paper, each regulates transcription of NECTIN3: CEBPA, CTCF, ETS1, FOXA1, GATA3, HNF4A, PRDM14, STAT1, TAL1, TFAP2C, TP53 [PAZAR, DoRothEA confidence D]; CXXC4, SOX10 [ReMap, DoRothEA confidence D]